One subsystem of EMBL GEMs Mycobacterium sinense 852014 51077 SCH5608930 a, a genome-scale metabolic model of Mycobacterium sinense 852014 51077 SCH5608930 a: 12 reactions and 11 genes.
The model file names no subsystems; reactions are grouped by the subsystem or pathway that their identifiers have in BiGG, VMH, KEGG or MetaCyc, so a group may be only a fragment of its pathway.

1. Folate reductase, EC 1.5.1.3
   NADPH + Folate => 7,8-Dihydrofolate + NADP+  (cytosol)
   Genes: WP_064855142.1

2. Glycolaldehyde dehydrogenase, EC 1.2.1.21
   Glycolaldehyde + H2O + NAD+ => Glycolate + 2 H+ + NADH  (cytosol)
   Genes: WP_064853501.1

3. 2-amino-4-hydroxy-6-hydroxymethyldihydropteridine diphosphokinase
   ATP + 2 Amino 4 hydroxy 6 hydroxymethyl 7 8 dihydropteridine => AMP + H+ + 2 Amino 4 hydroxy 6 hydroxymethyl 7 8 dihydropteridine diphosphate  (cytosol)
   Genes: WP_064856062.1

4. Dihydropteroate synthase, EC 2.5.1.15
   4-Aminobenzoate + 2 Amino 4 hydroxy 6 hydroxymethyl 7 8 dihydropteridine diphosphate => Dihydropteroate + Diphosphate  (cytosol)
   Genes: WP_064856060.1 or WP_082947103.1

5. Aminomethyltransferase, EC 2.1.2.10
   5-Formyltetrahydrofolate + H+ => H2O + 5,10-Methenyltetrahydrofolate  (cytosol)
   Genes: WP_064855306.1 or WP_064856473.1

6. Methenyltetrahydrofolate cyclohydrolase, EC 3.5.4.9
   H2O + 5,10-Methenyltetrahydrofolate <=> 10-Formyltetrahydrofolate + H+  (cytosol)
   Genes: WP_064853516.1

7. Formyltetrahydrofolate deformylase, EC 3.5.1.10
   10-Formyltetrahydrofolate + H2O => Formate + H+ + 5,6,7,8-Tetrahydrofolate  (cytosol)
   Genes: WP_064853279.1

8. Glycine Cleavage System, EC 2.1.2.10
   Glycine + NAD+ + 5,6,7,8-Tetrahydrofolate => CO2 + 5,10-Methylenetetrahydrofolate + NADH + Ammonium  (cytosol)
   Genes: WP_064855410.1

9. Methylenetetrahydrofolate dehydrogenase (NADP), EC 1.5.1.5
   5,10-Methylenetetrahydrofolate + NADP+ <=> 5,10-Methenyltetrahydrofolate + NADPH  (cytosol)
   Genes: WP_064853516.1

10. Tetrahydrofolate aminomethyltransferase, EC 2.1.2.10
   H2O + 5,10-Methenyltetrahydrofolate => 5-Formyltetrahydrofolate + H+  (cytosol)

11. 5 formethyltetrahydrofolate cyclo ligase, EC 6.3.3.2
   5-Formyltetrahydrofolate + ATP => ADP + 5,10-Methenyltetrahydrofolate + Phosphate  (cytosol)
   Genes: WP_064856473.1

12. Methylenetetrahydrofolate dehydrogenase  NAD, EC 1.5.1.15
   5,10-Methylenetetrahydrofolate + NAD+ => 5,10-Methenyltetrahydrofolate + NADH  (cytosol)
   Genes: WP_064853516.1 or WP_064854417.1

Subsystem: Folate Metabolism